Sterol Biosynthesis in Legionella steelei IMVS3376
Subsystem of EMBL GEMs Legionella steelei IMVS3376, a genome-scale metabolic model of Legionella steelei IMVS3376. It holds 3 reactions and 2 genes.
The model file names no subsystems; reactions are grouped by the subsystem or pathway that their identifiers have in BiGG, VMH, KEGG or MetaCyc, so a group may be only a fragment of its pathway.

- ATP + R Mevalonate -> ADP + H+ + R 5 Phosphomevalonate in the cytosol. Mevalonate kinase  atp (EC 2.7.1.36), encoded by WP_058510962.1.
- ATP + R 5 Phosphomevalonate -> ADP + R 5 Diphosphomevalonate in the cytosol. Phosphomevalonate kinase (EC 2.7.4.2), no gene assigned.
- ATP + R 5 Diphosphomevalonate -> ADP + CO2 + Isopentenyl diphosphate + Phosphate in the cytosol. Diphosphomevalonate decarboxylase (EC 4.1.1.33), encoded by WP_058510963.1.

Genes: WP_058510963.1, WP_058510962.1